Protein processing in endoplasmic reticulum - Primulina tabacum
KEGG pathway ptab04141
Organism: Primulina tabacum (Eukaryotes > Plants > Eudicots > African violet family)
The steps and any description are KEGG's general ones. This genome's genes are matched to them by orthology.
Only part of this genome's gene assignments is listed here.
Class: Genetic Information Processing > Folding, sorting and degradation

The endoplasmic reticulum (ER) is a subcellular organelle where proteins are folded with the help of lumenal chaperones. Newly synthesized peptides enter the ER via the sec61 pore and are glycosylated. Correctly folded proteins are packaged into transport vesicles that shuttle them to the Golgi complex. Misfolded proteins are retained within the ER lumen in complex with molecular chaperones. Proteins that are terminally misfolded bind to BiP and are directed toward degradation through the proteasome in a process called ER-associated degradation (ERAD). Accumulation of misfolded proteins in the ER causes ER stress and activates a signaling pathway called the unfolded protein response (UPR). In certain severe situations, however, the protective mechanisms activated by the UPR are not sufficient to restore normal ER function and cells die by apoptosis.

Interactions and regulation (reference wiring, genes placed by orthology):
* 142527080 [ERO1L]/142547497 [ERO1L] activates 142521439 [PDIA1] group (142521439 [PDIA1], 142524715 [PDIA1], 142531274 [PDIA1], 142533368 [PDIA1], 142539727 [PDIA1], 142545829 [PDIA1], 142548885 [PDIA1], 142549568 [PDIA1], 142550753 [PDIA1], 142552950 [PDIA1]).

Genes:
* 142524333: mannosyl-oligosaccharide glucosidase GCS1-like [K01228; EC 3.2.1.106]
* 142554210: SKP1-like protein 1B [K03094]
* 142517904: stromal 70 kDa heat shock-related protein, chloroplastic-like [K03283]
* 142524345: heat shock cognate 70 kDa protein 2-like [K03283]
* 142524662: heat shock cognate 70 kDa protein-like [K03283]
* 142524717: heat shock cognate 70 kDa protein-like [K03283]
* 142525278: heat shock 70 kDa protein 4-like [K03283]
* 142525349: heat shock cognate 70 kDa protein-like [K03283]
* 142525350: heat shock cognate 70 kDa protein-like [K03283]
* 142525351: heat shock cognate 70 kDa protein-like [K03283]
* 142528213: heat shock cognate 70 kDa protein 2-like [K03283]
* 142530763: heat shock cognate 70 kDa protein-like [K03283]
* 142531992: stromal 70 kDa heat shock-related protein, chloroplastic [K03283]
* 142538393: heat shock cognate 70 kDa protein-like [K03283]
* 142539966: stromal 70 kDa heat shock-related protein, chloroplastic-like [K03283]
* 142540281: heat shock cognate 70 kDa protein-like [K03283]
* 142546200: heat shock 70 kDa protein [K03283]
* 142546371: heat shock cognate 70 kDa protein 2 [K03283]
* 142551811: heat shock cognate 70 kDa protein 2-like [K03283]
* 142505744: RING-box protein 1a [K03868; EC 2.3.2.32]
* 142542734: heat shock cognate protein 80 [K04079]
* 142548691: heat shock protein 83 [K04079]
* 142555793: heat shock cognate protein 80-like [K04079]
* 142555797: heat shock cognate protein 80-like [K04079]
* 142553031: ubiquitin-conjugating enzyme E2 28-like [K06689; EC 2.3.2.23]
* 142540066: dolichyl-diphosphooligosaccharide--protein glycosyltransferase subunit STT3A-like isoform X1 [K07151; EC 2.4.99.18]
* 142542279: dolichyl-diphosphooligosaccharide--protein glycosyltransferase subunit STT3B-like [K07151; EC 2.4.99.18]
* 142549438: dolichyl-diphosphooligosaccharide--protein glycosyltransferase subunit STT3A-like isoform X1 [K07151; EC 2.4.99.18]
* 142556196: LOW QUALITY PROTEIN: dolichyl-diphosphooligosaccharide--protein glycosyltransferase subunit STT3B-like [K07151; EC 2.4.99.18]
* 142555058: S2P endopeptidase [K07765; EC 3.4.24.85]
* 142505512: calreticulin-like [K08057]
* 142549434: membrane-bound transcription factor site-1 protease [K08653; EC 3.4.21.112]
* 142524794: luminal-binding protein 5-like isoform X1 [K09490; EC 5.6.1.10]
* 142524812: luminal-binding protein 5-like isoform X1 [K09490; EC 5.6.1.10]
* 142524819: luminal-binding protein 5 [K09490; EC 5.6.1.10]
* 142531470: luminal-binding protein 5-like [K09490; EC 5.6.1.10]
* 142531641: luminal-binding protein 5-like [K09490; EC 5.6.1.10]
* 142540351: luminal-binding protein 5-like [K09490; EC 5.6.1.10]
* 142547190: dnaJ protein ERDJ3B-like [K09517]
* 142546383: hsp70-interacting protein [K09562]
* 142521439: protein disulfide-isomerase-like [K09580; EC 5.3.4.1]
* 142524715: protein disulfide isomerase-like 1-4 [K09580; EC 5.3.4.1]
* 142531274: protein disulfide isomerase-like 1-6 [K09580; EC 5.3.4.1]
* 142533368: protein disulfide isomerase-like 1-4 [K09580; EC 5.3.4.1]
* 142539727: protein disulfide-isomerase-like [K09580; EC 5.3.4.1]
* 142545829: protein disulfide isomerase-like 5-2 [K09580; EC 5.3.4.1]
* 142548885: protein disulfide isomerase-like 1-4 [K09580; EC 5.3.4.1]
* 142549568: protein disulfide-isomerase-like [K09580; EC 5.3.4.1]
* 142550753: protein disulfide isomerase-like 5-2 [K09580; EC 5.3.4.1]
* 142552950: protein disulfide isomerase-like 5-2 [K09580; EC 5.3.4.1]
* 142540854: ER degradation enhancer, mannosidase alpha-like 1 [K10084]
* 142547714: ER degradation enhancer, mannosidase alpha-like 2 [K10085]
* 142552012: protein OS-9 [K10088]
* 142523192: ubiquitin conjugation factor E4 B [K10597; EC 2.3.2.27]
* 142532860: E3 ubiquitin-protein ligase synoviolin [K10601; EC 2.3.2.27]
* 142530334: E3 ubiquitin-protein ligase AMFR [K10636; EC 2.3.2.36]
* 142529820: ubiquitin receptor RAD23b-like isoform X1 [K10839]
* 142527080: endoplasmic reticulum oxidoreductin-1-like isoform X1 [K10950; EC 1.8.4.-]
* 142547497: endoplasmic reticulum oxidoreductin-1-like [K10950; EC 1.8.4.-]
* 142553990: UDP-glucose:glycoprotein glucosyltransferase isoform X1 [K11718; EC 2.4.1.-]
* 142545791: ataxin-3 homolog [K11863; EC 3.4.22.-]
* 142531639: translocation protein SEC62-like [K12275]
* 142547053: dolichyl-diphosphooligosaccharide--protein glycosyltransferase 48 kDa subunit-like [K12670]
* 142549606: dolichyl-diphosphooligosaccharide--protein glycosyltransferase 48 kDa subunit-like [K12670]
* 142512688: cell division cycle protein 48 homolog [K13525]
* 142526628: cell division control protein 48 homolog D-like [K13525]
* 142528772: cell division control protein 48 homolog D [K13525]
* 142540177: cell division control protein 48 homolog D-like isoform X1 [K13525]
* 142542311: cell division cycle protein 48 homolog isoform X1 [K13525]
* 142554530: cell division cycle protein 48 homolog [K13525]
* 142526467: ubiquitin thioesterase OTU1 [K13719; EC 3.1.2.-]
* 142532897: 17.3 kDa class II heat shock protein-like [K13993]
* 142555460: 17.9 kDa class II heat shock protein-like [K13993]
* 142505449: protein transport protein SEC13 [K14004]
* 142530853: protein transport protein SEC13 [K14004]
* 142531342: protein transport protein SEC13 [K14004]
* 142546718: protein transport protein SEC13 [K14004]
* 142553707: protein transport protein SEC31 [K14005]
* 142550624: uncharacterized protein LOC142550624 [K14009]
* 142522623: endoplasmic reticulum Man9GlcNAc2 1,2-alpha-mannosidase [K23741; EC 3.2.1.209]
* 142527726: oligosaccharyltransferase complex subunit OSTC [K26501]
